Aminoacyl-tRNA biosynthesis - Myotis lucifugus (little brown bat)
KEGG pathway mlf00970
Organism: Myotis lucifugus (little brown bat) (Eukaryotes > Animals > Mammals > Chiroptera)
Derived from the reference map by orthology, which does not show that the pathway is active here.
Class: Genetic Information Processing > Translation

Reactions
* L-Tyrosine => L-Tyrosyl-tRNA(Tyr). ATP + L-Tyrosine + tRNA(Tyr) <=> AMP + Diphosphate + L-Tyrosyl-tRNA(Tyr) (R02918, EC 6.1.1.1). Catalysed by tyrosyl-tRNA synthetase: YARS2 (102417168), YARS1 (102424103), 102440893.
* L-Alanine => L-Alanyl-tRNA. ATP + L-Alanine + tRNA(Ala) <=> AMP + Diphosphate + L-Alanyl-tRNA (R03038, EC 6.1.1.7). Catalysed by alanyl-tRNA synthetase: AARS2 (102420801), AARS1 (102424515).
* L-Arginine => L-Arginyl-tRNA(Arg). ATP + L-Arginine + tRNA(Arg) <=> AMP + Diphosphate + L-Arginyl-tRNA(Arg) (R03646, EC 6.1.1.19). Catalysed by arginyl-tRNA synthetase: RARS1 (102426025), RARS2 (102430758).
* L-Asparagine => L-Asparaginyl-tRNA(Asn). ATP + L-Asparagine + tRNA(Asn) <=> AMP + Diphosphate + L-Asparaginyl-tRNA(Asn) (R03648, EC 6.1.1.22). Catalysed by asparaginyl-tRNA synthetase: NARS1 (102422552), NARS2 (102428483).
* L-Asparaginyl-tRNA(Asn) => L-Aspartyl-tRNA(Asn). L-Asparaginyl-tRNA(Asn) + L-Glutamate + Orthophosphate + ADP <=> L-Aspartyl-tRNA(Asn) + L-Glutamine + ATP + H2O (R04212, EC 6.3.5.6). Catalysed by aspartyl-tRNA(Asn)/glutamyl-tRNA(Gln) amidotransferase subunit A: QRSL1 (102429524); aspartyl-tRNA(Asn)/glutamyl-tRNA(Gln) amidotransferase subunit B: GATB (102417645); aspartyl-tRNA(Asn)/glutamyl-tRNA(Gln) amidotransferase subunit C: GATC (102436481).
* L-Cysteine => L-Cysteinyl-tRNA(Cys). ATP + L-Cysteine + tRNA(Cys) <=> AMP + Diphosphate + L-Cysteinyl-tRNA(Cys) (R03650, EC 6.1.1.16). Catalysed by cysteinyl-tRNA synthetase: CARS2 (102438902).
* L-Glutamine => Glutaminyl-tRNA. ATP + L-Glutamine + tRNA(Gln) <=> AMP + Diphosphate + Glutaminyl-tRNA (R03652, EC 6.1.1.18). Catalysed by glutaminyl-tRNA synthetase: QARS1 (102433847).
* Glutaminyl-tRNA => L-Glutamyl-tRNA(Gln). Glutaminyl-tRNA + L-Glutamate + Orthophosphate + ADP <=> L-Glutamyl-tRNA(Gln) + L-Glutamine + ATP + H2O (R03905, EC 6.3.5.7). Catalysed by aspartyl-tRNA(Asn)/glutamyl-tRNA(Gln) amidotransferase subunit A: QRSL1; aspartyl-tRNA(Asn)/glutamyl-tRNA(Gln) amidotransferase subunit B: GATB; aspartyl-tRNA(Asn)/glutamyl-tRNA(Gln) amidotransferase subunit C: GATC.
* Glycine => Glycyl-tRNA(Gly). ATP + Glycine + tRNA(Gly) <=> AMP + Diphosphate + Glycyl-tRNA(Gly) (R03654, EC 6.1.1.14). Catalysed by glycyl-tRNA synthetase: GARS1 (102436040).
* L-Histidine => L-Histidyl-tRNA(His). ATP + L-Histidine + tRNA(His) <=> AMP + Diphosphate + L-Histidyl-tRNA(His) (R03655, EC 6.1.1.21). Catalysed by histidyl-tRNA synthetase: HARS2 (102422351), HARS1 (102423661), 102437944.
* L-Isoleucine => L-Isoleucyl-tRNA(Ile). ATP + L-Isoleucine + tRNA(Ile) <=> AMP + Diphosphate + L-Isoleucyl-tRNA(Ile) (R03656, EC 6.1.1.5). Catalysed by isoleucyl-tRNA synthetase: IARS1 (102434446), IARS2 (102435346).
* L-Leucine => L-Leucyl-tRNA. ATP + L-Leucine + tRNA(Leu) <=> AMP + Diphosphate + L-Leucyl-tRNA (R03657, EC 6.1.1.4). Catalysed by leucyl-tRNA synthetase: LARS1 (102425731), LARS2 (102440209).
* L-Lysine => L-Lysyl-tRNA. ATP + L-Lysine + tRNA(Lys) <=> AMP + Diphosphate + L-Lysyl-tRNA (R03658, EC 6.1.1.6). Catalysed by lysyl-tRNA synthetase, class II: KARS1 (102427724).
* L-Methionine => L-Methionyl-tRNA. ATP + L-Methionine + tRNA(Met) <=> AMP + Diphosphate + L-Methionyl-tRNA (R03659, EC 6.1.1.10). Catalysed by methionyl-tRNA synthetase: MARS2 (102431098), MARS1 (102440086).
* L-Methionyl-tRNA + 10-Formyltetrahydrofolate <=> Tetrahydrofolate + N-Formylmethionyl-tRNA (R03940, EC 2.1.2.9). Catalysed by methionyl-tRNA formyltransferase: MTFMT (102428184).
* L-Phenylalanine => L-Phenylalanyl-tRNA(Phe). ATP + L-Phenylalanine + tRNA(Phe) <=> AMP + Diphosphate + L-Phenylalanyl-tRNA(Phe) (R03660, EC 6.1.1.20). Catalysed by phenylalanyl-tRNA synthetase alpha chain: 102418072, FARSA (102438073); phenylalanyl-tRNA synthetase beta chain: FARSB (102438860).
* L-Proline => L-Prolyl-tRNA(Pro). ATP + L-Proline + tRNA(Pro) <=> AMP + Diphosphate + L-Prolyl-tRNA(Pro) (R03661, EC 6.1.1.15). Catalysed by prolyl-tRNA synthetase: PARS2 (102436185); bifunctional glutamyl/prolyl-tRNA synthetase: EPRS1 (102435652).
* L-Serine => L-Seryl-tRNA(Ser). ATP + L-Serine + tRNA(Ser) <=> AMP + Diphosphate + L-Seryl-tRNA(Ser) (R03662, EC 6.1.1.11). Catalysed by seryl-tRNA synthetase: SARS2 (102418898), SARS1 (102437511).
* L-Threonine => L-Threonyl-tRNA(Thr). ATP + L-Threonine + tRNA(Thr) <=> AMP + Diphosphate + L-Threonyl-tRNA(Thr) (R03663, EC 6.1.1.3). Catalysed by threonyl-tRNA synthetase: 102419698, TARS1 (102421876), 102423660, TARS2 (102436069).
* L-Tryptophan => L-Tryptophanyl-tRNA(Trp). ATP + L-Tryptophan + tRNA(Trp) <=> AMP + Diphosphate + L-Tryptophanyl-tRNA(Trp) (R03664, EC 6.1.1.2). Catalysed by tryptophanyl-tRNA synthetase: WARS2 (102419628), 102423777, WARS1 (102439600).
* L-Valine => L-Valyl-tRNA(Val). ATP + L-Valine + tRNA(Val) <=> AMP + Diphosphate + L-Valyl-tRNA(Val) (R03665, EC 6.1.1.9). Catalysed by valyl-tRNA synthetase: VARS2 (102434911), VARS1 (102441797).
* L-Aspartate => L-Aspartyl-tRNA(Asp). tRNA(Asp) + L-Aspartate + ATP <=> L-Aspartyl-tRNA(Asp) + Diphosphate + AMP (R05577, EC 6.1.1.12). Catalysed by aspartyl-tRNA synthetase: DARS2 (102441924); aspartyl-tRNA synthetase: DARS1 (102428312).
* L-Glutamate => L-Glutamyl-tRNA(Glu). tRNA(Glu) + L-Glutamate + ATP <=> L-Glutamyl-tRNA(Glu) + Diphosphate + AMP (R05578, EC 6.1.1.17). Catalysed by glutamyl-tRNA synthetase: EARS2 (102439297); bifunctional glutamyl/prolyl-tRNA synthetase: EPRS1.
* L-Serine => L-Seryl-tRNA(Sec). ATP + L-Serine + tRNA(Sec) <=> AMP + Diphosphate + L-Seryl-tRNA(Sec) (R08218, EC 6.1.1.11). Catalysed by seryl-tRNA synthetase: SARS2, SARS1.
* L-Seryl-tRNA(Sec) => O-Phosphoseryl-tRNA(Sec). L-Seryl-tRNA(Sec) + ATP <=> O-Phosphoseryl-tRNA(Sec) + ADP (R08223, EC 2.7.1.164). Catalysed by O-phosphoseryl-tRNA(Sec) kinase: PSTK (102426589), 102442991.
* O-Phosphoseryl-tRNA(Sec) => L-Selenocysteinyl-tRNA(Sec). O-Phosphoseryl-tRNA(Sec) + Selenophosphoric acid + H2O <=> L-Selenocysteinyl-tRNA(Sec) + 2 Orthophosphate (R08224, EC 2.9.1.2). Catalysed by O-phospho-L-seryl-tRNASec:L-selenocysteinyl-tRNA synthase: SEPSECS (102443109).

Other genes on the map
* A4331_gt08 (27214813): tRNA-Ala [K14218]
* A4331_gt16 (27214798): tRNA-Arg [K14219]
* A4331_gt09 (27214814): tRNA-Asn [K14220]
* A4331_gt13 (27214818): tRNA-Asp [K14221]
* A4331_gt10 (27214815): tRNA-Cys [K14222]
* A4331_gt05 (27214810): tRNA-Gln [K14223]
* A4331_gt20 (27214802): tRNA-Glu [K14224]
* A4331_gt15 (27214797): tRNA-Gly [K14225]
* A4331_gt17 (27214800): tRNA-His [K14226]
* A4331_gt04 (27214791): tRNA-Ile [K14227]
* A4331_gt03 (27214808): tRNA-Leu [K14228]
* A4331_gt19 (27214824): tRNA-Leu [K14228]
* A4331_gt14 (27214794): tRNA-Lys [K14229]
* A4331_gt06 (27214811): tRNA-Met [K14230]
* A4331_gt01 (27214804): tRNA-Phe [K14231]
* A4331_gt22 (27214827): tRNA-Pro [K14232]
* A4331_gt12 (27214793): tRNA-Ser [K14233]
* A4331_gt18 (27214823): tRNA-Ser [K14233]
* A4331_gt21 (27214803): tRNA-Thr [K14234]
* A4331_gt07 (27214792): tRNA-Trp [K14235]
* A4331_gt11 (27214816): tRNA-Tyr [K14236]
* A4331_gt02 (27214806): tRNA-Val [K14237]
